One subsystem of EMBL GEMs Carboxydothermus pertinax Ug1, a genome-scale metabolic model of Carboxydothermus pertinax Ug1: 28 reactions and 22 genes.
The model file names no subsystems; reactions are grouped by the subsystem or pathway that their identifiers have in BiGG, VMH, KEGG or MetaCyc, so a group may be only a fragment of its pathway.

1. Acetylornithine deacetylase, EC 3.5.1.16
   N2-Acetyl-L-ornithine + H2O => Acetate + Ornithine  (cytosol)

2. Ornithine carbamoyltransferase, EC 2.1.3.3
   Carbamoyl phosphate + Ornithine <=> L-Citrulline + H+ + Phosphate  (cytosol)
   Genes: WP_077177350.1

3. Argininosuccinate synthase, EC 6.3.4.5
   L-Aspartate + ATP + L-Citrulline => AMP + N(omega)-(L-Arginino)succinate + H+ + Diphosphate  (cytosol)
   Genes: WP_075858521.1 or WP_075860267.1

4. Argininosuccinate lyase, EC 4.3.2.1
   N(omega)-(L-Arginino)succinate <=> L-Arginine + Fumarate  (cytosol)
   Genes: WP_075860268.1

5. Arginine decarboxylase, EC 4.1.1.19
   L-Arginine + H+ => Agmatine + CO2  (cytosol)
   Genes: WP_075859388.1 or WP_075859984.1

6. Agmatinase, EC 3.5.3.11
   Agmatine + H2O => Putrescine + Urea  (cytosol)
   Genes: WP_075859986.1

7. Putrescine Transaminase, EC 2.6.1.82
   2-Oxoglutarate + Putrescine => 4-Aminobutanal + L-Glutamate  (cytosol)
   Genes: WP_088775905.1

8. Aminobutyraldehyde dehydrogenase, EC 1.2.1.3
   4-Aminobutanal + H2O + NAD+ => 4-Aminobutanoate + 2 H+ + NADH  (cytosol)

9. 4-aminobutyrate transaminase, EC 2.6.1.19
   4-Aminobutanoate + 2-Oxoglutarate => L-Glutamate + Succinic semialdehyde  (cytosol)
   Genes: WP_075858960.1 or WP_075860265.1

10. N-acetylglutamate synthase, EC 2.3.1.1
   Acetyl-CoA + L-Glutamate => N-Acetyl-L-glutamate + CoA + H+  (cytosol)
   Genes: WP_075860263.1

11. Acetylglutamate kinase, EC 2.7.2.8
   N-Acetyl-L-glutamate + ATP => N-Acetyl-L-glutamyl 5-phosphate + ADP  (cytosol)
   Genes: WP_075860264.1

12. N-acetyl-g-glutamyl-phosphate reductase, EC 1.2.1.38
   N-Acetyl-L-glutamate 5-semialdehyde + NADP+ + Phosphate <=> N-Acetyl-L-glutamyl 5-phosphate + H+ + NADPH  (cytosol)
   Genes: WP_075860262.1

13. Acetylornithine transaminase, EC 2.6.1.11
   N2-Acetyl-L-ornithine + 2-Oxoglutarate <=> N-Acetyl-L-glutamate 5-semialdehyde + L-Glutamate  (cytosol)
   Genes: WP_075860265.1

14. Glutamate 5-kinase, EC 2.7.2.11
   ATP + L-Glutamate => ADP + L-Glutamate 5-phosphate  (cytosol)
   Genes: WP_075858146.1

15. Glutamate-5-semialdehyde dehydrogenase, EC 1.2.1.41
   L-Glutamate 5-phosphate + H+ + NADPH => L-Glutamate 5-semialdehyde + NADP+ + Phosphate  (cytosol)
   Genes: WP_077177097.1

16. L-glutamate 5-semialdehyde dehydratase (spontaneous)
   L-Glutamate 5-semialdehyde => 1-Pyrroline-5-carboxylate + H+ + H2O  (cytosol)
   Genes: none (spontaneous)

17. Pyrroline-5-carboxylate reductase, EC 1.5.1.2
   1-Pyrroline-5-carboxylate + 2 H+ + NADPH => NADP+ + L-Proline  (cytosol)
   Genes: WP_075858254.1

18. Pyrroline-5-carboxylate reductase(nadh), EC 1.5.99.8
   1-Pyrroline-5-carboxylate + 2 H+ + NADH => NAD+ + L-Proline  (cytosol)
   Genes: WP_075858254.1

19. Gamma-hydroxybutyrate dehydrogenase (NADH), EC 1.1.1.61
   H+ + NADH + Succinic semialdehyde <=> Gamma-hydroxybutyrate + NAD+  (cytosol)

20. Spermidine synthase, EC 2.5.1.16
   S-Adenosylmethioninamine + Putrescine => 5-Methylthioadenosine + H+ + Spermidine  (cytosol)
   Genes: WP_075859985.1

21. 5  methylthioadenosine phosphorylase, EC 2.4.2.28
   5-Methylthioadenosine + Phosphate => Adenine + 5-Methylthio-5-deoxy-D-ribose 1-phosphate  (cytosol)
   Genes: WP_075860075.1

22. 5-methylthioribose-1-phosphate isomerase, EC 5.3.1.23
   5-Methylthio-5-deoxy-D-ribose 1-phosphate <=> 5-Methylthio-5-deoxy-D-ribulose 1-phosphate  (cytosol)
   Genes: WP_075860179.1

23. 5-Methylthio-5-deoxy-D-ribulose 1-phosphate dehydratase, EC 4.2.1.109
   5-Methylthio-5-deoxy-D-ribulose 1-phosphate => H2O + 2,3-diketo-5-methylthio-1-phosphopentane  (cytosol)

24. 2,3-diketo-5-methylthio-1-phosphopentane degradation reaction
   H2O + O2 + 2,3-diketo-5-methylthio-1-phosphopentane => Formate + 2 H+ + Phosphate + 2-keto-4-methylthiobutyrate  (cytosol)

25. Ornithine Decarboxylase, EC 4.1.1.17
   H+ + Ornithine => CO2 + Putrescine  (cytosol)
   Genes: WP_075859388.1

26. Ornithine transaminase, EC 2.6.1.13
   2-Oxoglutarate + Ornithine => L-Glutamate + L-Glutamate 5-semialdehyde  (cytosol)
   Genes: WP_075860265.1 or WP_088775905.1

27. Adenosylmethionine decarboxylase, EC 4.1.1.50
   S-Adenosyl-L-methionine + H+ => S-Adenosylmethioninamine + CO2  (cytosol)
   Genes: WP_075859856.1

28. Carbamoyl-phosphate synthase (glutamine-hydrolysing), EC 6.3.5.5
   2 ATP + L-Glutamine + H2O + Bicarbonate => 2 ADP + Carbamoyl phosphate + L-Glutamate + 2 H+ + Phosphate  (cytosol)
   Genes: WP_075860129.1 and WP_075860130.1

Subsystem: Arginine and proline metabolism